Chromatin organisation > histone chaperone activities > FACT histone chaperone complex > component SSRP
Arabidopsis thaliana, MapMan bin assignment (PLAZA 5.0)

Identifier: 12.2.2.2
Parent bin: Chromatin organisation > histone chaperone activities > FACT histone chaperone complex

Genes assigned to this bin (1):
- HMG (high mobility group)
